Ribosome biogenesis in eukaryotes - Aristolochia californica (part 1 of 4)
KEGG pathway acak03008
Organism: Aristolochia californica (Eukaryotes > Plants > other Core angiosperms > Birthwort family)
Genes are placed on KEGG's reference pathway by orthology. The organism may not use every step.
Only part of this genome's gene assignments is listed here.
Class: Genetic Information Processing > Translation

Ribosomes are the cellular factories responsible for making proteins. In eukaryotes, ribosome biogenesis involves the production and correct assembly of four rRNAs and about 80 ribosomal proteins. It requires hundreds of factors not present in the mature particle. In the absence of these proteins, ribosome biogenesis is stalled and cell growth is terminated even under optimal growth conditions. The primary pre-rRNA transcript is assembled into the 90S pre-ribosome, which contains both 40S and 60S assembly factors. Within this complex, the pre-rRNA is cleaved. pre-60S ribosomes are subjected to several sequential processing steps in the nucleoplasm involving numerous assembly intermediates before it is exported to the cytoplasm and matured into the 60S ribosomal subunit. The pre-40S ribosome is matured to the small ribosomal subunit in the cytoplasm by cleavage.

Genes:
  137941252: ribonuclease P/MRP protein subunit POP1 [K01164; EC 3.1.26.5]
  137935673: small subunit 18S ribosomal RNA [K01979]
  137935674: small subunit 18S ribosomal RNA [K01979]
  137935675: small subunit 18S ribosomal RNA [K01979]
  137935677: small subunit 18S ribosomal RNA [K01979]
  137935678: small subunit 18S ribosomal RNA [K01979]
  137935679: small subunit 18S ribosomal RNA [K01979]
  137935680: small subunit 18S ribosomal RNA [K01979]
  137935681: small subunit 18S ribosomal RNA [K01979]
  137935682: small subunit 18S ribosomal RNA [K01979]
  137935683: small subunit 18S ribosomal RNA [K01979]
  137935684: small subunit 18S ribosomal RNA [K01979]
  137935685: small subunit 18S ribosomal RNA [K01979]
  137935712: small subunit 18S ribosomal RNA [K01979]
  137935713: small subunit 18S ribosomal RNA [K01979]
  137935715: small subunit 18S ribosomal RNA [K01979]
  137935716: small subunit 18S ribosomal RNA [K01979]
  137935717: small subunit 18S ribosomal RNA [K01979]
  137935718: small subunit 18S ribosomal RNA [K01979]
  137935719: small subunit 18S ribosomal RNA [K01979]
  137935720: small subunit 18S ribosomal RNA [K01979]
  137935721: small subunit 18S ribosomal RNA [K01979]
  137935722: small subunit 18S ribosomal RNA [K01979]
  137935723: small subunit 18S ribosomal RNA [K01979]
  137935724: small subunit 18S ribosomal RNA [K01979]
  137935726: small subunit 18S ribosomal RNA [K01979]
  137935750: small subunit 18S ribosomal RNA [K01979]
  137935751: small subunit 18S ribosomal RNA [K01979]
  137935752: small subunit 18S ribosomal RNA [K01979]
  137935754: small subunit 18S ribosomal RNA [K01979]
  137935755: small subunit 18S ribosomal RNA [K01979]
  137935756: small subunit 18S ribosomal RNA [K01979]
  137935757: small subunit 18S ribosomal RNA [K01979]
  137935758: small subunit 18S ribosomal RNA [K01979]
  137935759: small subunit 18S ribosomal RNA [K01979]
  137935760: small subunit 18S ribosomal RNA [K01979]
  137935761: small subunit 18S ribosomal RNA [K01979]
  137935762: small subunit 18S ribosomal RNA [K01979]
  137935789: small subunit 18S ribosomal RNA [K01979]
  137935790: small subunit 18S ribosomal RNA [K01979]
  137935791: small subunit 18S ribosomal RNA [K01979]
  137935793: small subunit 18S ribosomal RNA [K01979]
  137935794: small subunit 18S ribosomal RNA [K01979]
  137935795: small subunit 18S ribosomal RNA [K01979]
  137935797: small subunit 18S ribosomal RNA [K01979]
  137935798: small subunit 18S ribosomal RNA [K01979]
  137935799: small subunit 18S ribosomal RNA [K01979]
  137935800: small subunit 18S ribosomal RNA [K01979]
  137935801: small subunit 18S ribosomal RNA [K01979]
  137935824: small subunit 18S ribosomal RNA [K01979]
  137935825: small subunit 18S ribosomal RNA [K01979]
  137935826: small subunit 18S ribosomal RNA [K01979]
  137935827: small subunit 18S ribosomal RNA [K01979]
  137935829: small subunit 18S ribosomal RNA [K01979]
  137935830: small subunit 18S ribosomal RNA [K01979]
  137935831: small subunit 18S ribosomal RNA [K01979]
  137935832: small subunit 18S ribosomal RNA [K01979]
  137935833: small subunit 18S ribosomal RNA [K01979]
  137935834: small subunit 18S ribosomal RNA [K01979]
  137935835: small subunit 18S ribosomal RNA [K01979]
  137937964: small subunit 18S ribosomal RNA [K01979]
  137937966: small subunit 18S ribosomal RNA [K01979]
  137937967: small subunit 18S ribosomal RNA [K01979]
  137937968: small subunit 18S ribosomal RNA [K01979]
  137937970: small subunit 18S ribosomal RNA [K01979]
  137937971: small subunit 18S ribosomal RNA [K01979]
  137937972: small subunit 18S ribosomal RNA [K01979]
  137937973: small subunit 18S ribosomal RNA [K01979]
  137937974: small subunit 18S ribosomal RNA [K01979]
  137937975: small subunit 18S ribosomal RNA [K01979]
  137937999: small subunit 18S ribosomal RNA [K01979]
  137938000: small subunit 18S ribosomal RNA [K01979]
  137938001: small subunit 18S ribosomal RNA [K01979]
  137938002: small subunit 18S ribosomal RNA [K01979]
  137938003: small subunit 18S ribosomal RNA [K01979]
  137938005: small subunit 18S ribosomal RNA [K01979]
  137938006: small subunit 18S ribosomal RNA [K01979]
  137938007: small subunit 18S ribosomal RNA [K01979]
  137938008: small subunit 18S ribosomal RNA [K01979]
  137938009: small subunit 18S ribosomal RNA [K01979]
  137938029: small subunit 18S ribosomal RNA [K01979]
  137938030: small subunit 18S ribosomal RNA [K01979]
  137938031: small subunit 18S ribosomal RNA [K01979]
  137938032: small subunit 18S ribosomal RNA [K01979]
  137938033: small subunit 18S ribosomal RNA [K01979]
  137938035: small subunit 18S ribosomal RNA [K01979]
  137938036: small subunit 18S ribosomal RNA [K01979]
  137938037: small subunit 18S ribosomal RNA [K01979]
  137938038: small subunit 18S ribosomal RNA [K01979]
  137938039: small subunit 18S ribosomal RNA [K01979]
  137938064: small subunit 18S ribosomal RNA [K01979]
  137938065: small subunit 18S ribosomal RNA [K01979]
  137938066: small subunit 18S ribosomal RNA [K01979]
  137938067: small subunit 18S ribosomal RNA [K01979]
  137938068: small subunit 18S ribosomal RNA [K01979]
  137938070: small subunit 18S ribosomal RNA [K01979]
  137938071: small subunit 18S ribosomal RNA [K01979]
  137938072: small subunit 18S ribosomal RNA [K01979]
  137938073: small subunit 18S ribosomal RNA [K01979]
  137938074: small subunit 18S ribosomal RNA [K01979]
  137938099: small subunit 18S ribosomal RNA [K01979]
  137938100: small subunit 18S ribosomal RNA [K01979]
  137938101: small subunit 18S ribosomal RNA [K01979]
  137938102: small subunit 18S ribosomal RNA [K01979]
  137938103: small subunit 18S ribosomal RNA [K01979]
  137938104: small subunit 18S ribosomal RNA [K01979]
  137938106: small subunit 18S ribosomal RNA [K01979]
  137938107: small subunit 18S ribosomal RNA [K01979]
  137938108: small subunit 18S ribosomal RNA [K01979]
  137939685: small subunit 18S ribosomal RNA [K01979]
  137939686: small subunit 18S ribosomal RNA [K01979]
  137939687: small subunit 18S ribosomal RNA [K01979]
  137939688: small subunit 18S ribosomal RNA [K01979]
  137939689: small subunit 18S ribosomal RNA [K01979]
  137939690: small subunit 18S ribosomal RNA [K01979]
  137939692: small subunit 18S ribosomal RNA [K01979]
  137939693: small subunit 18S ribosomal RNA [K01979]
  137939694: small subunit 18S ribosomal RNA [K01979]
  137939722: small subunit 18S ribosomal RNA [K01979]
  137939723: small subunit 18S ribosomal RNA [K01979]
  137939724: small subunit 18S ribosomal RNA [K01979]
  137939725: small subunit 18S ribosomal RNA [K01979]
  137939727: small subunit 18S ribosomal RNA [K01979]
  137939728: small subunit 18S ribosomal RNA [K01979]
  137939730: small subunit 18S ribosomal RNA [K01979]
  137939731: small subunit 18S ribosomal RNA [K01979]
  137939732: small subunit 18S ribosomal RNA [K01979]
  137939750: small subunit 18S ribosomal RNA [K01979]
  137939751: small subunit 18S ribosomal RNA [K01979]
  137939752: small subunit 18S ribosomal RNA [K01979]
  137939753: small subunit 18S ribosomal RNA [K01979]
  137939754: small subunit 18S ribosomal RNA [K01979]
  137939755: small subunit 18S ribosomal RNA [K01979]
  137939756: small subunit 18S ribosomal RNA [K01979]
  137939758: small subunit 18S ribosomal RNA [K01979]
  137939776: small subunit 18S ribosomal RNA [K01979]
  137939777: small subunit 18S ribosomal RNA [K01979]
  137939778: small subunit 18S ribosomal RNA [K01979]
  137939779: small subunit 18S ribosomal RNA [K01979]
  137939780: small subunit 18S ribosomal RNA [K01979]
  137939781: small subunit 18S ribosomal RNA [K01979]
  137939783: small subunit 18S ribosomal RNA [K01979]
  137939784: small subunit 18S ribosomal RNA [K01979]
  137939785: small subunit 18S ribosomal RNA [K01979]
  137939806: small subunit 18S ribosomal RNA [K01979]
  137939807: small subunit 18S ribosomal RNA [K01979]
  137939808: small subunit 18S ribosomal RNA [K01979]
  137939809: small subunit 18S ribosomal RNA [K01979]
  137939810: small subunit 18S ribosomal RNA [K01979]
  137939811: small subunit 18S ribosomal RNA [K01979]
  137939812: small subunit 18S ribosomal RNA [K01979]
  137939813: small subunit 18S ribosomal RNA [K01979]
  137942319: small subunit 18S ribosomal RNA [K01979]
  137942320: small subunit 18S ribosomal RNA [K01979]
  137942321: small subunit 18S ribosomal RNA [K01979]
  137942322: small subunit 18S ribosomal RNA [K01979]
  137942324: small subunit 18S ribosomal RNA [K01979]
  137942325: small subunit 18S ribosomal RNA [K01979]
  137942326: small subunit 18S ribosomal RNA [K01979]
  137942350: small subunit 18S ribosomal RNA [K01979]
  137942351: small subunit 18S ribosomal RNA [K01979]
  137942352: small subunit 18S ribosomal RNA [K01979]
  137942353: small subunit 18S ribosomal RNA [K01979]
  137942354: small subunit 18S ribosomal RNA [K01979]
  137942355: small subunit 18S ribosomal RNA [K01979]
  137943379: small subunit 18S ribosomal RNA [K01979]
  137943380: small subunit 18S ribosomal RNA [K01979]
  137943381: small subunit 18S ribosomal RNA [K01979]
  137943382: small subunit 18S ribosomal RNA [K01979]
  137943383: small subunit 18S ribosomal RNA [K01979]
  137943384: small subunit 18S ribosomal RNA [K01979]
  137943399: small subunit 18S ribosomal RNA [K01979]
  137943400: small subunit 18S ribosomal RNA [K01979]
  137943401: small subunit 18S ribosomal RNA [K01979]
  137943403: small subunit 18S ribosomal RNA [K01979]
  137943404: small subunit 18S ribosomal RNA [K01979]
  137943405: small subunit 18S ribosomal RNA [K01979]
  137943406: small subunit 18S ribosomal RNA [K01979]
  137943419: small subunit 18S ribosomal RNA [K01979]
  137943420: small subunit 18S ribosomal RNA [K01979]
  137943421: small subunit 18S ribosomal RNA [K01979]
  137943422: small subunit 18S ribosomal RNA [K01979]
  137943423: small subunit 18S ribosomal RNA [K01979]
  137943424: small subunit 18S ribosomal RNA [K01979]
  137943438: small subunit 18S ribosomal RNA [K01979]
  137943439: small subunit 18S ribosomal RNA [K01979]
  137943440: small subunit 18S ribosomal RNA [K01979]
  137943441: small subunit 18S ribosomal RNA [K01979]
  137943442: small subunit 18S ribosomal RNA [K01979]
  137943443: small subunit 18S ribosomal RNA [K01979]
  137943456: small subunit 18S ribosomal RNA [K01979]
  137943457: small subunit 18S ribosomal RNA [K01979]
  137943458: small subunit 18S ribosomal RNA [K01979]
  137943460: small subunit 18S ribosomal RNA [K01979]
  137943461: small subunit 18S ribosomal RNA [K01979]
  137943462: small subunit 18S ribosomal RNA [K01979]
  137943463: small subunit 18S ribosomal RNA [K01979]
  137945131: small subunit 18S ribosomal RNA [K01979]
  137945132: small subunit 18S ribosomal RNA [K01979]
  137945133: small subunit 18S ribosomal RNA [K01979]
  137945134: small subunit 18S ribosomal RNA [K01979]
  137945135: small subunit 18S ribosomal RNA [K01979]
  137945151: small subunit 18S ribosomal RNA [K01979]
  137945153: small subunit 18S ribosomal RNA [K01979]
  137945154: small subunit 18S ribosomal RNA [K01979]
  137945155: small subunit 18S ribosomal RNA [K01979]
  137945156: small subunit 18S ribosomal RNA [K01979]
  137947152: small subunit 18S ribosomal RNA [K01979]
  137947153: small subunit 18S ribosomal RNA [K01979]
  137947154: small subunit 18S ribosomal RNA [K01979]
  137947155: small subunit 18S ribosomal RNA [K01979]
  137947156: small subunit 18S ribosomal RNA [K01979]
  137947157: small subunit 18S ribosomal RNA [K01979]
  137947158: small subunit 18S ribosomal RNA [K01979]
  137947159: small subunit 18S ribosomal RNA [K01979]
  137947160: small subunit 18S ribosomal RNA [K01979]
  137947161: small subunit 18S ribosomal RNA [K01979]
  137947162: small subunit 18S ribosomal RNA [K01979]
  137947163: small subunit 18S ribosomal RNA [K01979]
  137947164: small subunit 18S ribosomal RNA [K01979]
  137947165: small subunit 18S ribosomal RNA [K01979]
  137947166: small subunit 18S ribosomal RNA [K01979]
  137947167: small subunit 18S ribosomal RNA [K01979]
  137947168: small subunit 18S ribosomal RNA [K01979]
  137947169: small subunit 18S ribosomal RNA [K01979]
  137947170: small subunit 18S ribosomal RNA [K01979]
  137947171: small subunit 18S ribosomal RNA [K01979]
  137947172: small subunit 18S ribosomal RNA [K01979]
  137947173: small subunit 18S ribosomal RNA [K01979]
  137947174: small subunit 18S ribosomal RNA [K01979]
  137947175: small subunit 18S ribosomal RNA [K01979]
  137947176: small subunit 18S ribosomal RNA [K01979]
  137947177: small subunit 18S ribosomal RNA [K01979]
  137947178: small subunit 18S ribosomal RNA [K01979]
  137947179: small subunit 18S ribosomal RNA [K01979]
  137947180: small subunit 18S ribosomal RNA [K01979]
  137947181: small subunit 18S ribosomal RNA [K01979]
  137947182: small subunit 18S ribosomal RNA [K01979]
  137947183: small subunit 18S ribosomal RNA [K01979]
  137947184: small subunit 18S ribosomal RNA [K01979]
  137947185: small subunit 18S ribosomal RNA [K01979]
  137947186: small subunit 18S ribosomal RNA [K01979]
  137947188: small subunit 18S ribosomal RNA [K01979]
  137947189: small subunit 18S ribosomal RNA [K01979]
  137947190: small subunit 18S ribosomal RNA [K01979]
  137947191: small subunit 18S ribosomal RNA [K01979]
  137947192: small subunit 18S ribosomal RNA [K01979]
  137947193: small subunit 18S ribosomal RNA [K01979]
  137947194: small subunit 18S ribosomal RNA [K01979]
  137947195: small subunit 18S ribosomal RNA [K01979]
  137947196: small subunit 18S ribosomal RNA [K01979]
  137947197: small subunit 18S ribosomal RNA [K01979]
  137947199: small subunit 18S ribosomal RNA [K01979]
  137947200: small subunit 18S ribosomal RNA [K01979]
  137947201: small subunit 18S ribosomal RNA [K01979]
  137947202: small subunit 18S ribosomal RNA [K01979]
  137947203: small subunit 18S ribosomal RNA [K01979]
  137947204: small subunit 18S ribosomal RNA [K01979]
  137947205: small subunit 18S ribosomal RNA [K01979]
  137947206: small subunit 18S ribosomal RNA [K01979]
  137947207: small subunit 18S ribosomal RNA [K01979]
  137947208: small subunit 18S ribosomal RNA [K01979]
  137947210: small subunit 18S ribosomal RNA [K01979]
  137947211: small subunit 18S ribosomal RNA [K01979]
  137947212: small subunit 18S ribosomal RNA [K01979]
  137947213: small subunit 18S ribosomal RNA [K01979]
  137947214: small subunit 18S ribosomal RNA [K01979]
  137947215: small subunit 18S ribosomal RNA [K01979]
  137947216: small subunit 18S ribosomal RNA [K01979]
  137947217: small subunit 18S ribosomal RNA [K01979]
  137947218: small subunit 18S ribosomal RNA [K01979]
  137947219: small subunit 18S ribosomal RNA [K01979]
  137947221: small subunit 18S ribosomal RNA [K01979]
  137947222: small subunit 18S ribosomal RNA [K01979]
  137947223: small subunit 18S ribosomal RNA [K01979]
  137947224: small subunit 18S ribosomal RNA [K01979]
  137947225: small subunit 18S ribosomal RNA [K01979]
  137947226: small subunit 18S ribosomal RNA [K01979]
  137947227: small subunit 18S ribosomal RNA [K01979]
  137947228: small subunit 18S ribosomal RNA [K01979]
  137947229: small subunit 18S ribosomal RNA [K01979]
  137947230: small subunit 18S ribosomal RNA [K01979]
  137947232: small subunit 18S ribosomal RNA [K01979]
  137947233: small subunit 18S ribosomal RNA [K01979]
  137947234: small subunit 18S ribosomal RNA [K01979]
  137947235: small subunit 18S ribosomal RNA [K01979]
  137947236: small subunit 18S ribosomal RNA [K01979]
  137947237: small subunit 18S ribosomal RNA [K01979]
  137947238: small subunit 18S ribosomal RNA [K01979]
  137947239: small subunit 18S ribosomal RNA [K01979]
  137947240: small subunit 18S ribosomal RNA [K01979]
  137947241: small subunit 18S ribosomal RNA [K01979]
  137947243: small subunit 18S ribosomal RNA [K01979]
  137947244: small subunit 18S ribosomal RNA [K01979]
  137947245: small subunit 18S ribosomal RNA [K01979]
  137947246: small subunit 18S ribosomal RNA [K01979]
  137947247: small subunit 18S ribosomal RNA [K01979]
  137947248: small subunit 18S ribosomal RNA [K01979]
  137947416: small subunit 18S ribosomal RNA [K01979]
  137947417: small subunit 18S ribosomal RNA [K01979]
  137947418: small subunit 18S ribosomal RNA [K01979]
  137947419: small subunit 18S ribosomal RNA [K01979]
  137947420: small subunit 18S ribosomal RNA [K01979]
  137947435: small subunit 18S ribosomal RNA [K01979]
  137947436: small subunit 18S ribosomal RNA [K01979]
  137947437: small subunit 18S ribosomal RNA [K01979]
  137947438: small subunit 18S ribosomal RNA [K01979]
  137947439: small subunit 18S ribosomal RNA [K01979]
  137949307: small subunit 18S ribosomal RNA [K01979]
  137949308: small subunit 18S ribosomal RNA [K01979]
  137949309: small subunit 18S ribosomal RNA [K01979]
  137949318: small subunit 18S ribosomal RNA [K01979]
  137949320: small subunit 18S ribosomal RNA [K01979]
  137949321: small subunit 18S ribosomal RNA [K01979]
  137949322: small subunit 18S ribosomal RNA [K01979]
  137949323: small subunit 18S ribosomal RNA [K01979]
  137949331: small subunit 18S ribosomal RNA [K01979]
  137951008: small subunit 18S ribosomal RNA [K01979]
  137951009: small subunit 18S ribosomal RNA [K01979]
  137951010: small subunit 18S ribosomal RNA [K01979]
  137951020: small subunit 18S ribosomal RNA [K01979]
  137951022: small subunit 18S ribosomal RNA [K01979]
  137951023: small subunit 18S ribosomal RNA [K01979]
  137951024: small subunit 18S ribosomal RNA [K01979]
  137951025: small subunit 18S ribosomal RNA [K01979]
  137951037: small subunit 18S ribosomal RNA [K01979]
  137951038: small subunit 18S ribosomal RNA [K01979]
  137951039: small subunit 18S ribosomal RNA [K01979]
  137951040: small subunit 18S ribosomal RNA [K01979]
  137952457: small subunit 18S ribosomal RNA [K01979]
  137952458: small subunit 18S ribosomal RNA [K01979]
  137952459: small subunit 18S ribosomal RNA [K01979]
  137952467: small subunit 18S ribosomal RNA [K01979]
  137952469: small subunit 18S ribosomal RNA [K01979]
  137952470: small subunit 18S ribosomal RNA [K01979]
  137952471: small subunit 18S ribosomal RNA [K01979]
  137952479: small subunit 18S ribosomal RNA [K01979]
  137954187: small subunit 18S ribosomal RNA [K01979]
  137954188: small subunit 18S ribosomal RNA [K01979]
  137954189: small subunit 18S ribosomal RNA [K01979]
  137954190: small subunit 18S ribosomal RNA [K01979]
  137954191: small subunit 18S ribosomal RNA [K01979]
  137954193: small subunit 18S ribosomal RNA [K01979]
  137954194: small subunit 18S ribosomal RNA [K01979]
  137954195: small subunit 18S ribosomal RNA [K01979]
  137954196: small subunit 18S ribosomal RNA [K01979]
  137954198: small subunit 18S ribosomal RNA [K01979]
  137954199: small subunit 18S ribosomal RNA [K01979]
  137954200: small subunit 18S ribosomal RNA [K01979]
  137954201: small subunit 18S ribosomal RNA [K01979]
  137954202: small subunit 18S ribosomal RNA [K01979]
  137954203: small subunit 18S ribosomal RNA [K01979]
  137954204: small subunit 18S ribosomal RNA [K01979]
  137954205: small subunit 18S ribosomal RNA [K01979]
  137954206: small subunit 18S ribosomal RNA [K01979]
  137954207: small subunit 18S ribosomal RNA [K01979]
  137954210: small subunit 18S ribosomal RNA [K01979]
  137954211: small subunit 18S ribosomal RNA [K01979]
  137954212: small subunit 18S ribosomal RNA [K01979]
  137954213: small subunit 18S ribosomal RNA [K01979]
  137954214: small subunit 18S ribosomal RNA [K01979]
  137954216: small subunit 18S ribosomal RNA [K01979]
  137954217: small subunit 18S ribosomal RNA [K01979]
  137954218: small subunit 18S ribosomal RNA [K01979]
  137954219: small subunit 18S ribosomal RNA [K01979]
  137954220: small subunit 18S ribosomal RNA [K01979]
  137954222: small subunit 18S ribosomal RNA [K01979]
  137954223: small subunit 18S ribosomal RNA [K01979]
  137954225: small subunit 18S ribosomal RNA [K01979]
  137954226: small subunit 18S ribosomal RNA [K01979]
  137954227: small subunit 18S ribosomal RNA [K01979]
  137954228: small subunit 18S ribosomal RNA [K01979]
  137954229: small subunit 18S ribosomal RNA [K01979]
  137954230: small subunit 18S ribosomal RNA [K01979]
  137954231: small subunit 18S ribosomal RNA [K01979]
  137954232: small subunit 18S ribosomal RNA [K01979]
  137954234: small subunit 18S ribosomal RNA [K01979]
  137954236: small subunit 18S ribosomal RNA [K01979]
  137954237: small subunit 18S ribosomal RNA [K01979]
  137954238: small subunit 18S ribosomal RNA [K01979]
  137954239: small subunit 18S ribosomal RNA [K01979]
  137954240: small subunit 18S ribosomal RNA [K01979]
  137954242: small subunit 18S ribosomal RNA [K01979]
  137954243: small subunit 18S ribosomal RNA [K01979]
  137954244: small subunit 18S ribosomal RNA [K01979]
  137954245: small subunit 18S ribosomal RNA [K01979]
  137954247: small subunit 18S ribosomal RNA [K01979]
  137954248: small subunit 18S ribosomal RNA [K01979]
  137954249: small subunit 18S ribosomal RNA [K01979]
  137954250: small subunit 18S ribosomal RNA [K01979]
  137954251: small subunit 18S ribosomal RNA [K01979]
  137954252: small subunit 18S ribosomal RNA [K01979]
  137954253: small subunit 18S ribosomal RNA [K01979]
  137954254: small subunit 18S ribosomal RNA [K01979]
  137954255: small subunit 18S ribosomal RNA [K01979]
  137954256: small subunit 18S ribosomal RNA [K01979]
  137954259: small subunit 18S ribosomal RNA [K01979]
  137954260: small subunit 18S ribosomal RNA [K01979]
  137954261: small subunit 18S ribosomal RNA [K01979]
  137954262: small subunit 18S ribosomal RNA [K01979]
  137954263: small subunit 18S ribosomal RNA [K01979]
  137954264: small subunit 18S ribosomal RNA [K01979]
  137954265: small subunit 18S ribosomal RNA [K01979]
  137954266: small subunit 18S ribosomal RNA [K01979]
  137954267: small subunit 18S ribosomal RNA [K01979]
  137954268: small subunit 18S ribosomal RNA [K01979]
  137954270: small subunit 18S ribosomal RNA [K01979]
  137954271: small subunit 18S ribosomal RNA [K01979]
  137954272: small subunit 18S ribosomal RNA [K01979]
  137954274: small subunit 18S ribosomal RNA [K01979]
  137954275: small subunit 18S ribosomal RNA [K01979]
  137954276: small subunit 18S ribosomal RNA [K01979]
  137954277: small subunit 18S ribosomal RNA [K01979]
  137954278: small subunit 18S ribosomal RNA [K01979]
  137954279: small subunit 18S ribosomal RNA [K01979]
  137954280: small subunit 18S ribosomal RNA [K01979]
  137954282: small subunit 18S ribosomal RNA [K01979]
  137954283: small subunit 18S ribosomal RNA [K01979]
  137954284: small subunit 18S ribosomal RNA [K01979]
  137954285: small subunit 18S ribosomal RNA [K01979]
  137954286: small subunit 18S ribosomal RNA [K01979]
  137954287: small subunit 18S ribosomal RNA [K01979]
  137954288: small subunit 18S ribosomal RNA [K01979]
  137954290: small subunit 18S ribosomal RNA [K01979]
  137954291: small subunit 18S ribosomal RNA [K01979]
  137954292: small subunit 18S ribosomal RNA [K01979]
  137954294: small subunit 18S ribosomal RNA [K01979]
  137954295: small subunit 18S ribosomal RNA [K01979]
  137954296: small subunit 18S ribosomal RNA [K01979]
  137954297: small subunit 18S ribosomal RNA [K01979]
  137954298: small subunit 18S ribosomal RNA [K01979]
  137954299: small subunit 18S ribosomal RNA [K01979]
  137954300: small subunit 18S ribosomal RNA [K01979]
  137954301: small subunit 18S ribosomal RNA [K01979]
  137954302: small subunit 18S ribosomal RNA [K01979]
  137954303: small subunit 18S ribosomal RNA [K01979]
  137954305: small subunit 18S ribosomal RNA [K01979]
  137954306: small subunit 18S ribosomal RNA [K01979]
  137954307: small subunit 18S ribosomal RNA [K01979]
  137954308: small subunit 18S ribosomal RNA [K01979]
  137954309: small subunit 18S ribosomal RNA [K01979]
  137954310: small subunit 18S ribosomal RNA [K01979]
  137954311: small subunit 18S ribosomal RNA [K01979]
  137954312: small subunit 18S ribosomal RNA [K01979]
  137954313: small subunit 18S ribosomal RNA [K01979]
  137954314: small subunit 18S ribosomal RNA [K01979]
  137954317: small subunit 18S ribosomal RNA [K01979]
  137954318: small subunit 18S ribosomal RNA [K01979]
  137954319: small subunit 18S ribosomal RNA [K01979]
  137954320: small subunit 18S ribosomal RNA [K01979]
  137954321: small subunit 18S ribosomal RNA [K01979]
  137954322: small subunit 18S ribosomal RNA [K01979]
  137954323: small subunit 18S ribosomal RNA [K01979]
  137954324: small subunit 18S ribosomal RNA [K01979]
  137954325: small subunit 18S ribosomal RNA [K01979]
  137954326: small subunit 18S ribosomal RNA [K01979]
  137954328: small subunit 18S ribosomal RNA [K01979]
  137954329: small subunit 18S ribosomal RNA [K01979]
  137954330: small subunit 18S ribosomal RNA [K01979]
  137954332: small subunit 18S ribosomal RNA [K01979]
  137954333: small subunit 18S ribosomal RNA [K01979]
  137954335: small subunit 18S ribosomal RNA [K01979]
  137954336: small subunit 18S ribosomal RNA [K01979]
  137954524: small subunit 18S ribosomal RNA [K01979]
  137954525: small subunit 18S ribosomal RNA [K01979]
  137954534: small subunit 18S ribosomal RNA [K01979]
  137954539: small subunit 18S ribosomal RNA [K01979]
  137954540: small subunit 18S ribosomal RNA [K01979]
  137954549: small subunit 18S ribosomal RNA [K01979]
  137954579: small subunit 18S ribosomal RNA [K01979]
  137954580: small subunit 18S ribosomal RNA [K01979]
  137954581: small subunit 18S ribosomal RNA [K01979]
  137954583: small subunit 18S ribosomal RNA [K01979]
  137954584: small subunit 18S ribosomal RNA [K01979]
  137954585: small subunit 18S ribosomal RNA [K01979]
  137954586: small subunit 18S ribosomal RNA [K01979]
  137954587: small subunit 18S ribosomal RNA [K01979]
  137954588: small subunit 18S ribosomal RNA [K01979]
  137954589: small subunit 18S ribosomal RNA [K01979]
  137954590: small subunit 18S ribosomal RNA [K01979]
  137954591: small subunit 18S ribosomal RNA [K01979]
  137954592: small subunit 18S ribosomal RNA [K01979]
  137954594: small subunit 18S ribosomal RNA [K01979]
  137954595: small subunit 18S ribosomal RNA [K01979]
  137954596: small subunit 18S ribosomal RNA [K01979]
  137954597: small subunit 18S ribosomal RNA [K01979]
  137954599: small subunit 18S ribosomal RNA [K01979]
  137954600: small subunit 18S ribosomal RNA [K01979]
  137954601: small subunit 18S ribosomal RNA [K01979]
  137954602: small subunit 18S ribosomal RNA [K01979]
  137954603: small subunit 18S ribosomal RNA [K01979]
  137954604: small subunit 18S ribosomal RNA [K01979]
  137954606: small subunit 18S ribosomal RNA [K01979]
  137954607: small subunit 18S ribosomal RNA [K01979]
  137954608: small subunit 18S ribosomal RNA [K01979]
  137954609: small subunit 18S ribosomal RNA [K01979]
  137954610: small subunit 18S ribosomal RNA [K01979]
  137954611: small subunit 18S ribosomal RNA [K01979]
  137954612: small subunit 18S ribosomal RNA [K01979]
  137954613: small subunit 18S ribosomal RNA [K01979]
  137954615: small subunit 18S ribosomal RNA [K01979]
  137954616: small subunit 18S ribosomal RNA [K01979]
  137954618: small subunit 18S ribosomal RNA [K01979]
  137954619: small subunit 18S ribosomal RNA [K01979]
  137954620: small subunit 18S ribosomal RNA [K01979]
  137954621: small subunit 18S ribosomal RNA [K01979]
  137954622: small subunit 18S ribosomal RNA [K01979]
  137954623: small subunit 18S ribosomal RNA [K01979]
  137954624: small subunit 18S ribosomal RNA [K01979]
  137954625: small subunit 18S ribosomal RNA [K01979]
  137954626: small subunit 18S ribosomal RNA [K01979]
  137954627: small subunit 18S ribosomal RNA [K01979]
  137954629: small subunit 18S ribosomal RNA [K01979]
  137954630: small subunit 18S ribosomal RNA [K01979]
  137954631: small subunit 18S ribosomal RNA [K01979]
  137954632: small subunit 18S ribosomal RNA [K01979]
  137954633: small subunit 18S ribosomal RNA [K01979]
  137954634: small subunit 18S ribosomal RNA [K01979]
  137954635: small subunit 18S ribosomal RNA [K01979]
  137954636: small subunit 18S ribosomal RNA [K01979]
  137954637: small subunit 18S ribosomal RNA [K01979]
  137954638: small subunit 18S ribosomal RNA [K01979]
  137954640: small subunit 18S ribosomal RNA [K01979]
  137954641: small subunit 18S ribosomal RNA [K01979]
  137954642: small subunit 18S ribosomal RNA [K01979]
  137954643: small subunit 18S ribosomal RNA [K01979]
  137954644: small subunit 18S ribosomal RNA [K01979]
  137954645: small subunit 18S ribosomal RNA [K01979]
  137954646: small subunit 18S ribosomal RNA [K01979]
  137954647: small subunit 18S ribosomal RNA [K01979]
  137954648: small subunit 18S ribosomal RNA [K01979]
  137954649: small subunit 18S ribosomal RNA [K01979]
  137954652: small subunit 18S ribosomal RNA [K01979]
  137954653: small subunit 18S ribosomal RNA [K01979]
  137954654: small subunit 18S ribosomal RNA [K01979]
  137954655: small subunit 18S ribosomal RNA [K01979]
  137954656: small subunit 18S ribosomal RNA [K01979]
  137954657: small subunit 18S ribosomal RNA [K01979]
  137954658: small subunit 18S ribosomal RNA [K01979]
  137954659: small subunit 18S ribosomal RNA [K01979]
  137957532: small subunit 18S ribosomal RNA [K01979]
  137957533: small subunit 18S ribosomal RNA [K01979]
  137957534: small subunit 18S ribosomal RNA [K01979]
  137957536: small subunit 18S ribosomal RNA [K01979]
  137957537: small subunit 18S ribosomal RNA [K01979]
  137957538: small subunit 18S ribosomal RNA [K01979]
  137957539: small subunit 18S ribosomal RNA [K01979]
  137957540: small subunit 18S ribosomal RNA [K01979]
  137957541: small subunit 18S ribosomal RNA [K01979]
  137957542: small subunit 18S ribosomal RNA [K01979]
  137957544: small subunit 18S ribosomal RNA [K01979]
  137957545: small subunit 18S ribosomal RNA [K01979]
  137957547: small subunit 18S ribosomal RNA [K01979]
  137957548: small subunit 18S ribosomal RNA [K01979]
  137957549: small subunit 18S ribosomal RNA [K01979]
  137957550: small subunit 18S ribosomal RNA [K01979]
  137957551: small subunit 18S ribosomal RNA [K01979]
  137957552: small subunit 18S ribosomal RNA [K01979]
  137957553: small subunit 18S ribosomal RNA [K01979]
  137957554: small subunit 18S ribosomal RNA [K01979]
  137957556: small subunit 18S ribosomal RNA [K01979]
  137957557: small subunit 18S ribosomal RNA [K01979]
  137957558: small subunit 18S ribosomal RNA [K01979]
  137957559: small subunit 18S ribosomal RNA [K01979]
  137957560: small subunit 18S ribosomal RNA [K01979]
  137957561: small subunit 18S ribosomal RNA [K01979]
  137957563: small subunit 18S ribosomal RNA [K01979]
  137957564: small subunit 18S ribosomal RNA [K01979]
  137957565: small subunit 18S ribosomal RNA [K01979]
  137957566: small subunit 18S ribosomal RNA [K01979]
  137957568: small subunit 18S ribosomal RNA [K01979]
  137957569: small subunit 18S ribosomal RNA [K01979]
  137957570: small subunit 18S ribosomal RNA [K01979]
  137957571: small subunit 18S ribosomal RNA [K01979]
  137957572: small subunit 18S ribosomal RNA [K01979]
  137957573: small subunit 18S ribosomal RNA [K01979]
  137957574: small subunit 18S ribosomal RNA [K01979]
  137957575: small subunit 18S ribosomal RNA [K01979]
  137957576: small subunit 18S ribosomal RNA [K01979]
  137957577: small subunit 18S ribosomal RNA [K01979]
  137957579: small subunit 18S ribosomal RNA [K01979]
  137957580: small subunit 18S ribosomal RNA [K01979]
  137957581: small subunit 18S ribosomal RNA [K01979]
  137957582: small subunit 18S ribosomal RNA [K01979]
  137957583: small subunit 18S ribosomal RNA [K01979]
  137957584: small subunit 18S ribosomal RNA [K01979]
  137957585: small subunit 18S ribosomal RNA [K01979]
  137957586: small subunit 18S ribosomal RNA [K01979]
  137957587: small subunit 18S ribosomal RNA [K01979]
  137957589: small subunit 18S ribosomal RNA [K01979]
  137957591: small subunit 18S ribosomal RNA [K01979]
  137957592: small subunit 18S ribosomal RNA [K01979]
  137957593: small subunit 18S ribosomal RNA [K01979]
  137957594: small subunit 18S ribosomal RNA [K01979]
  137957595: small subunit 18S ribosomal RNA [K01979]
  137957596: small subunit 18S ribosomal RNA [K01979]
  137957597: small subunit 18S ribosomal RNA [K01979]
  137957598: small subunit 18S ribosomal RNA [K01979]
  137957599: small subunit 18S ribosomal RNA [K01979]
  137957600: small subunit 18S ribosomal RNA [K01979]
  137957602: small subunit 18S ribosomal RNA [K01979]
  137957603: small subunit 18S ribosomal RNA [K01979]
  137957605: small subunit 18S ribosomal RNA [K01979]
  137957606: small subunit 18S ribosomal RNA [K01979]
  137957607: small subunit 18S ribosomal RNA [K01979]
  137957718: small subunit 18S ribosomal RNA [K01979]
  137957720: small subunit 18S ribosomal RNA [K01979]
  137957721: small subunit 18S ribosomal RNA [K01979]
  137957728: small subunit 18S ribosomal RNA [K01979]
  137957749: small subunit 18S ribosomal RNA [K01979]
  137957755: small subunit 18S ribosomal RNA [K01979]
  137957756: small subunit 18S ribosomal RNA [K01979]
  137957809: small subunit 18S ribosomal RNA [K01979]
  137957815: small subunit 18S ribosomal RNA [K01979]
  137957816: small subunit 18S ribosomal RNA [K01979]
  137957862: small subunit 18S ribosomal RNA [K01979]
  137957863: small subunit 18S ribosomal RNA [K01979]
  137957864: small subunit 18S ribosomal RNA [K01979]
  137957865: small subunit 18S ribosomal RNA [K01979]
  137957866: small subunit 18S ribosomal RNA [K01979]
  137957868: small subunit 18S ribosomal RNA [K01979]
  137957869: small subunit 18S ribosomal RNA [K01979]
  137957870: small subunit 18S ribosomal RNA [K01979]
  137957871: small subunit 18S ribosomal RNA [K01979]
  137957872: small subunit 18S ribosomal RNA [K01979]
  137957873: small subunit 18S ribosomal RNA [K01979]
  137957875: small subunit 18S ribosomal RNA [K01979]
  137957876: small subunit 18S ribosomal RNA [K01979]
  137957877: small subunit 18S ribosomal RNA [K01979]
  137957878: small subunit 18S ribosomal RNA [K01979]
  137957880: small subunit 18S ribosomal RNA [K01979]
  137957881: small subunit 18S ribosomal RNA [K01979]
  137957882: small subunit 18S ribosomal RNA [K01979]
  137957883: small subunit 18S ribosomal RNA [K01979]
  137957884: small subunit 18S ribosomal RNA [K01979]
  137957885: small subunit 18S ribosomal RNA [K01979]
  137957886: small subunit 18S ribosomal RNA [K01979]
  137957887: small subunit 18S ribosomal RNA [K01979]
  137957888: small subunit 18S ribosomal RNA [K01979]
  137957889: small subunit 18S ribosomal RNA [K01979]
  137957892: small subunit 18S ribosomal RNA [K01979]
  137957893: small subunit 18S ribosomal RNA [K01979]
  137957971: small subunit 18S ribosomal RNA [K01979]
